Organism: Galbibacter marinus. Proteins placed by automatic annotation (unreviewed entries).

Member: molybdopterin molybdotransferase (EC 2.10.1.1). Genes: I215_13552 (K2QHI8), I215_05767 (K2QLQ5)
  adenylyl-molybdopterin + molybdate = Mo-molybdopterin + AMP + H(+) [RHEA:35047]
Member: cyclic pyranopterin monophosphate synthase (EC 4.6.1.17). Genes: I215_13572 (K2Q016)
  (8S)-3',8-cyclo-7,8-dihydroguanosine 5'-triphosphate = cyclic pyranopterin phosphate + diphosphate [RHEA:49580]
Other members. Genes: I215_13582 (K2NZI4), moaC (I215_05757, K2PT10)

Pathway: molybdopterin biosynthesis (cofactor biosynthesis) in Galbibacter marinus.
